Ribosome 50S subunit in Trichormus variabilis ATCC 29413

Genome GCF_000204075.1 (Cyanobacteriota); 32 of 33 orthologous groups present.

- RplA, Ribosomal protein L1 (COG0081): AVA_RS12935 (WP_011319322.1, 238 aa)
- RplB, Ribosomal protein L2 (COG0090): AVA_RS03505 (WP_010998350.1, 287 aa)
- RplC, Ribosomal protein L3 (COG0087): AVA_RS03490 (WP_011317562.1, 211 aa)
- RplD, Ribosomal protein L4 (COG0088): AVA_RS03495 (WP_011317563.1, 210 aa)
- RplE, Ribosomal protein L5 (COG0094): AVA_RS03550 (WP_011317568.1, 182 aa)
- RplF, Ribosomal protein L6P/L9E (COG0097): AVA_RS03560 (WP_011317570.1, 182 aa)
- RplI, Ribosomal protein L9 (COG0359): AVA_RS01650 (WP_011317215.1, 152 aa)
- RplJ, Ribosomal protein L10 (COG0244): AVA_RS12940 (WP_011319323.1, 181 aa)
- RplK, Ribosomal protein L11 (COG0080): AVA_RS12930 (WP_010999424.1, 141 aa)
- RplL, Ribosomal protein L7/L12 (COG0222): AVA_RS12945 (WP_011319324.1, 128 aa)
- RplM, Ribosomal protein L13 (COG0102): AVA_RS03620 (WP_011317578.1, 151 aa)
- RplN, Ribosomal protein L14 (COG0093): AVA_RS03540 (WP_010998343.1, 122 aa)
- RplO, Ribosomal protein L15 (COG0200): AVA_RS03575 (WP_011317572.1, 148 aa)
- RplP, Ribosomal protein L16/L10AE (COG0197): AVA_RS03525 (WP_010998346.1, 142 aa)
- RplQ, Ribosomal protein L17 (COG0203): AVA_RS03610 (WP_010998329.1, 116 aa)
- RplR, Ribosomal protein L18 (COG0256): AVA_RS03565 (WP_011317571.1, 120 aa)
- RplS, Ribosomal protein L19 (COG0335): AVA_RS12910 (WP_041456214.1, 120 aa)
- RplT, Ribosomal protein L20 (COG0292): AVA_RS17455 (WP_011320167.1, 118 aa)
- RplU, Ribosomal protein L21 (COG0261): AVA_RS07680 (WP_011318333.1, 130 aa)
- RplV, Ribosomal protein L22 (COG0091): AVA_RS03515 (WP_010998348.1, 119 aa)
- RplW, Ribosomal protein L23 (COG0089): AVA_RS03500 (WP_011317564.1, 104 aa)
- RplX, Ribosomal protein L24 (COG0198): AVA_RS03545 (WP_011317567.1, 117 aa)
- RplY, Ribosomal protein L25 (general stress protein Ctc) (COG1825): AVA_RS10380 (WP_011318846.1, 99 aa)
- RpmA, Ribosomal protein L27 (COG0211): AVA_RS07675 (WP_011318332.1, 93 aa)
- RpmB, Ribosomal protein L28 (COG0227): AVA_RS00715 (WP_011317036.1, 78 aa)
- RpmC, Ribosomal protein L29 (COG0255): AVA_RS03530 (WP_010998345.1, 74 aa)
- RpmE, Ribosomal protein L31 (COG0254): AVA_RS03630 (WP_011317579.1, 79 aa)
- RpmF, Ribosomal protein L32 (COG0333): AVA_RS18320 (WP_011320324.1, 57 aa)
- RpmG, Ribosomal protein L33 (COG0267): AVA_RS29285 (WP_010998585.1, 64 aa)
- RpmH, Ribosomal protein L34 (COG0230): AVA_RS29720 (WP_010997562.1, 44 aa)
- RpmI, Ribosomal protein L35 (COG0291): AVA_RS17450 (WP_010997577.1, 65 aa)
- RpmJ, Ribosomal protein L36 (COG0257): AVA_RS29220 (WP_010998333.1, 37 aa)
Not found in this genome: RpmD (COG1841)
